L-phenylalanine biosynthesis in Neolewinella marina

Class: Amino-acid biosynthesis. Proteins placed by automatic annotation (unreviewed entries).

Sub-pathway: phenylpyruvate from prephenate
Step 1 of 1: prephenate dehydratase (EC 4.2.1.51). Genes: CGL56_09215 (A0A2G0CFD4)
  prephenate + H(+) = 3-phenylpyruvate + CO2 + H2O [RHEA:21648]
